A KEGG organism pathway
Organism: Corynebacterium phocae (Prokaryotes > Bacteria > Actinomycetota > Corynebacterium)
Projected from a reference pathway through KEGG orthologs, so not all of it need apply to this organism.

## Reactions
  Geranylgeranyl diphosphate => Prephytoene diphosphate. 2 Geranylgeranyl diphosphate <=> Diphosphate + Prephytoene diphosphate (R02065, EC 2.5.1.32). Catalysed by 15-cis-phytoene synthase: CPHO_02270.
  Prephytoene diphosphate => 15-cis-Phytoene. Prephytoene diphosphate <=> Diphosphate + 15-cis-Phytoene (R04218, EC 2.5.1.32). Catalysed by 15-cis-phytoene synthase: CPHO_02270.
  Prephytoene diphosphate => 15-cis-Phytoene. Prephytoene diphosphate <=> all-trans-Phytoene + Diphosphate (R07270, EC 2.5.1.32). Catalysed by 15-cis-phytoene synthase: CPHO_02270.

The pathway described above: Carotenoid biosynthesis - Corynebacterium phocae
KEGG pathway cpho00906
Class: Metabolism > Metabolism of terpenoids and polyketides
